Propionyl-CoA catabolism

Organism: Canis familiaris
Source: Reactome R-CFA-71032; GO: short-chain fatty acid catabolic process (GO:0019626)

Inferred computationally, by protein orthology, from the curated human pathway; names of forms and residue numbers follow that pathway's proteins.

Part of: Mitochondrial Fatty Acid Beta-Oxidation

Steps in order:

Reaction 1: propionyl-CoA + CO2 + ATP <=> D-methylmalonyl-CoA + ADP + orthophosphate
HCO3- + ATP + PROP-CoA → H+ + ADP + MEMA-CoA + Pi
Takes place in: mitochondrial matrix
Catalysed by: 6x(Btn-PCCA:PCCB), propionyl-CoA carboxylase activity (EC 6.4.1.3)
Where:
  HCO3- = hydrogencarbonate
  PROP-CoA = propionyl-CoA(4-)
  MEMA-CoA = (S)-methylmalonyl-CoA(5-)
  6x(Btn-PCCA:PCCB) = complex of 6 Btn-PCCA:PCCB
  Btn-PCCA:PCCB = complex of Btn-PCCA, PCCB
  Btn-PCCA: with N6-biotinyl-L-lysine at 694
PMID: 13752080, 6765947, 16023992
Follows, from another pathway: 2-methyl-3-oxobutanoyl-CoA + CoA => acetyl-CoA + propanoyl-CoA (in Branched-chain amino acid catabolism); methylmalonate semialdehyde + NAD+ + CoA + H2O => propionyl-CoA + HCO3- + NADH + H+ (in Branched-chain amino acid catabolism)
Leads to: step 2

Reaction 2: D-methylmalonyl-CoA <=> L-methylmalonyl-CoA
MEMA-CoA → L-MM-CoA
Takes place in: mitochondrial matrix
Catalysed by: MCEE, methylmalonyl-CoA epimerase activity (EC 5.1.99.1)
Where:
  L-MM-CoA = (R)-methylmalonyl-CoA(5-)
PMID: 13934211, 11481338
Leads to: step 3

Reaction 3: MUT isomerises L-MM-CoA to SUCC-CoA
L-MM-CoA → SUCC-CoA
Takes place in: mitochondrial matrix
Catalysed by: 2xMMAA:2xMUT:AdoCbl, methylmalonyl-CoA mutase activity (active unit: 2xMUT:AdoCbl) (EC 5.4.99.2)
Where:
  SUCC-CoA = succinyl-CoA(5-)
  2xMMAA:2xMUT:AdoCbl = complex of 2xMMAA:2xMUT, AdoCbl
  2xMMAA:2xMUT = complex of 2xMMAA, 2xMUT
  2xMMAA = complex of 2 MMAA
  2xMUT = complex of 2 MMUT
  AdoCbl = cobamamide
PMID: 12438653, 2567699, 21138732, 16281286, 16866376, 15523652, 20876572
Follows, from another pathway: MMAA:MUT binds AdoCbl (in Cobalamin (Cbl) metabolism)
Leads on, in another pathway, to: SUCLG1/A2 cleaves succinyl-CoA (in Citric acid cycle (TCA cycle)); SUCLG1/G2 cleaves succinyl-CoA (in Citric acid cycle (TCA cycle))

Genes (5): MCEE, MMAA, MMUT, PCCA, PCCB